Tricarboxylic acid cycle in Magnetococcus marinus MC-1

Class: Carbohydrate metabolism. Proteins placed by automatic annotation (unreviewed entries).

Sub-pathway: isocitrate from oxaloacetate
Step 1 of 2: citrate synthase (unknown stereospecificity) (EC 2.3.3.16); citrate (Si)-synthase (EC 2.3.3.1). Genes: Mmc1_0897 (A0L623)
  oxaloacetate + acetyl-CoA + H2O = citrate + CoA + H(+) [RHEA:16845]
Step 2 of 2: aconitate hydratase (EC 4.2.1.3); 2-methylisocitrate dehydratase (EC 4.2.1.99). Genes: Mmc1_1566 (A0L7Y2)
  citrate = D-threo-isocitrate [RHEA:10336]
  (2S,3R)-3-hydroxybutane-1,2,3-tricarboxylate = 2-methyl-cis-aconitate + H2O [RHEA:17941]

Sub-pathway: succinate from succinyl-CoA (ligase route)
Step 1 of 1: succinate--CoA ligase (ADP-forming) (EC 6.2.1.5); succinate--CoA ligase (GDP-forming) (EC 6.2.1.4). Genes: sucC (Mmc1_1747, A0L8G2), sucD (Mmc1_1748, A0L8G3)
  succinate + ATP + CoA = succinyl-CoA + ADP + phosphate [RHEA:17661]
  GTP + succinate + CoA = succinyl-CoA + GDP + phosphate [RHEA:22120]

Not placed at a step:
Member: succinate dehydrogenase (EC 1.3.5.1). Genes: Mmc1_0429 (A0L4R2)
  a menaquinone + succinate = a menaquinol + fumarate [RHEA:27834]
